L-tyrosine biosynthesis in Priestia filamentosa

Class: Amino-acid biosynthesis. Proteins placed by automatic annotation (unreviewed entries).

Sub-pathway: (4-hydroxyphenyl)pyruvate from prephenate (NAD(+) route)
Step 1 of 1: prephenate dehydrogenase (EC 1.3.1.12). Genes: BEH_18810 (A0A1X7D470)
  prephenate + NAD(+) = 3-(4-hydroxyphenyl)pyruvate + CO2 + NADH [RHEA:13869]
